Organism: Stakelama tenebrarum. Proteins placed by automatic annotation (unreviewed entries).

Other members. Genes: glgB (G5C33_03125, A0A6G6Y1T2)

Pathway: glycogen biosynthesis (glycan biosynthesis) in Stakelama tenebrarum.
